Organism: Brassica rapa
Source: MapMan bin assignment (PLAZA 5.0)

Genes assigned to this bin (5):
BraA02t05821Z, BraA09t40172Z, BraA07t29880Z, BraA04t16264Z, BraA10t43704Z

MapMan bin: Cellular respiration > oxidative phosphorylation > alternative NAD(P)H dehydrogenase activities > mitochondrial uncoupling protein (PUMP)
Identifier: 2.4.2.3
Parent bin: Cellular respiration > oxidative phosphorylation > alternative NAD(P)H dehydrogenase activities
